Citrobacter freundii STW0522-19

Carbohydrate-active enzymes of this genome, by CAZy family (locus or protein name [GenBank protein]).
Taxonomy ID: 546
Lineage: cellular organisms; Bacteria; Pseudomonadati; Pseudomonadota; Gammaproteobacteria; Enterobacterales; Enterobacteriaceae; Citrobacter; complex; Citrobacter freundii
Glycoside Hydrolases (GH) in 56 proteins; GlycosylTransferases (GT) in 45 proteins; Carbohydrate Esterases (CE) in 5 proteins; Carbohydrate-Binding Modules (CBM) in 13 proteins

GH1 (4): STW0522CIT19_10190 (AscB) [BBV34544.1]; STW0522CIT19_00430 [BBV33568.1]; STW0522CIT19_12800 [BBV34805.1]; STW0522CIT19_08260 (BglA) [BBV34351.1]
GH2 (2): STW0522CIT19_35050 (LacZ) [BBV37030.1]; STW0522CIT19_20320 [BBV35557.1]
GH3 (2): STW0522CIT19_27820 (NagZ) [BBV36307.1]; STW0522CIT19_16480 (BglX) [BBV35173.1]
GH4 (1): STW0522CIT19_26590 [BBV36184.1]
GH13 (4): STW0522CIT19_40750 (TreC) [BBV37600.1]; STW0522CIT19_18530 (AmyA) [BBV35378.1]; STW0522CIT19_01630 (MalS) [BBV33688.1]; STW0522CIT19_21990 [BBV35724.1]
GH18 (1): STW0522CIT19_27020 [BBV36227.1]
GH18+CBM5 (1): STW0522CIT19_38950 [BBV37420.1]
GH23 (5): STW0522CIT19_P20910 [BBV38464.1]; STW0522CIT19_39230 (SlT) [BBV37448.1]; STW0522CIT19_07680 (MltC) [BBV34293.1]; STW0522CIT19_11920 (MltF) [BBV34717.1]; STW0522CIT19_20040 (EmtA) [BBV35529.1]
GH23+CBM50+CBM50 (1): STW0522CIT19_37140 (MltD) [BBV37239.1]
GH24 (2): STW0522CIT19_21160 [BBV35641.1]; STW0522CIT19_02110 (fragment) [BBV33736.1]
GH30 (1): STW0522CIT19_41160 (SrfJ) [BBV37641.1]
GH31 (3): STW0522CIT19_30500 [BBV36575.1]; STW0522CIT19_45150 [BBV38040.1]; STW0522CIT19_00760 [BBV33601.1]
GH37 (2): STW0522CIT19_02140 (TreF) [BBV33739.1]; STW0522CIT19_20070 (TreA) [BBV35532.1]
GH43 (1): STW0522CIT19_38050 [BBV37330.1]
GH65 (1): STW0522CIT19_22060 [BBV35731.1]
GH73 (3): STW0522CIT19_14240 [BBV34949.1]; STW0522CIT19_14330 [BBV34958.1]; STW0522CIT19_28230 [BBV36348.1]
GH77 (1): STW0522CIT19_03090 (MalQ) [BBV33834.1]
GH102 (1): STW0522CIT19_09100 (MltA) [BBV34435.1]
GH103 (1): STW0522CIT19_10340 [BBV34559.1]
GH104 (1): STW0522CIT19_35840 [BBV37109.1]
GH105 (1): STW0522CIT19_19130 [BBV35438.1]
GH108 (1): STW0522CIT19_38970 [BBV37422.1]
GH127 (1): STW0522CIT19_01490 [BBV33674.1]
GH186 (2): STW0522CIT19_28570 (MdoG) [BBV36382.1]; STW0522CIT19_22890 (MdoD) [BBV35814.1]
GHnc (5): STW0522CIT19_14350 [BBV34960.1]; STW0522CIT19_00200 [BBV33545.1]; STW0522CIT19_01640 (BaX) [BBV33689.1]; STW0522CIT19_P11920 [BBV38372.1]; STW0522CIT19_28060 (YceG) [BBV36331.1]
GT2 (10): STW0522CIT19_29130 (GtrB) [BBV36438.1]; STW0522CIT19_28560 (MdoH) [BBV36381.1]; STW0522CIT19_10900 [BBV34615.1]; STW0522CIT19_36730 [BBV37198.1]; STW0522CIT19_08610 [BBV34386.1]; STW0522CIT19_17200 (WcaE) [BBV35245.1]; STW0522CIT19_17160 (WcaA) [BBV35241.1]; STW0522CIT19_01190 [BBV33644.1]; STW0522CIT19_01120 [BBV33637.1]; STW0522CIT19_15240 (ArnC) [BBV35049.1]
GT2+GT25 (1): STW0522CIT19_36720 [BBV37197.1]
GT4 (8): STW0522CIT19_17310 [BBV35256.1]; STW0522CIT19_17430 (fragment) [BBV35268.1]; STW0522CIT19_17250 (WcaI) [BBV35250.1]; STW0522CIT19_01060 [BBV33631.1]; STW0522CIT19_10910 (fragment) [BBV34616.1]; STW0522CIT19_17370 [BBV35262.1]; STW0522CIT19_10940 [BBV34619.1]; STW0522CIT19_10930 (fragment) [BBV34618.1]
GT5 (1): STW0522CIT19_03010 (GlgA) [BBV33826.1]
GT8 (3): STW0522CIT19_01090 [BBV33634.1]; STW0522CIT19_01080 (WaaW) [BBV33633.1]; STW0522CIT19_01100 (WaaL) [BBV33635.1]
GT9 (3): STW0522CIT19_01110 (RfaQ) [BBV33636.1]; STW0522CIT19_01140 [BBV33639.1]; STW0522CIT19_01150 [BBV33640.1]
GT19 (1): STW0522CIT19_37380 (LpxB) [BBV37263.1]
GT20 (1): STW0522CIT19_18900 (OtsA) [BBV35415.1]
GT26 (1): STW0522CIT19_45800 (WecG) [BBV38105.1]
GT28 (1): STW0522CIT19_38250 (MurG) [BBV37350.1]
GT30 (1): STW0522CIT19_01050 (KdtA) [BBV33630.1]
GT35 (2): STW0522CIT19_03020 (GlgP) [BBV33827.1]; STW0522CIT19_03080 (MalP) [BBV33833.1]
GT51 (4): STW0522CIT19_05030 (MtgA) [BBV34028.1]; STW0522CIT19_37690 (MrcB) [BBV37294.1]; STW0522CIT19_03290 (MrcA) [BBV33854.1]; STW0522CIT19_12340 (PbpC) [BBV34759.1]
GT56 (1): STW0522CIT19_45820 (WecF) [BBV38107.1]
GT83 (1): STW0522CIT19_15210 (ArnT) [BBV35046.1]
GT119 (2): STW0522CIT19_38260 (FtsW) [BBV37351.1]; STW0522CIT19_32130 [BBV36738.1]
GT120 (1): STW0522CIT19_45810 (WzyE) [BBV38106.1]
GT121 (1): STW0522CIT19_01130 (RfaL) [BBV33638.1]
GTnc (1): STW0522CIT19_17180 (WcaC) [BBV35243.1]
CE4+GH153 (1): STW0522CIT19_08600 (PgaB) [BBV34385.1]
CE8 (1): STW0522CIT19_31000 (YbhC) [BBV36625.1]
CE9 (2): STW0522CIT19_31880 (NagA) [BBV36713.1]; STW0522CIT19_05760 [BBV34101.1]
CE11 (1): STW0522CIT19_38190 (LpxC) [BBV37344.1]
CBM5+CBM5+CBM5+GH18 (2): STW0522CIT19_22160 [BBV35741.1]; STW0522CIT19_03850 [BBV33910.1]
CBM5+GH18 (2): STW0522CIT19_06800 [BBV34205.1]; STW0522CIT19_07990 [BBV34324.1]
CBM34+GH13 (1): STW0522CIT19_34470 [BBV36972.1]
CBM48+GH13 (2): STW0522CIT19_02990 (GlgX) [BBV33824.1]; STW0522CIT19_02980 (GlgB) [BBV33823.1]
CBM50 (4): STW0522CIT19_19320 [BBV35457.1]; STW0522CIT19_08440 [BBV34369.1]; STW0522CIT19_09680 (NlpD) [BBV34493.1]; STW0522CIT19_10660 (YgaU) [BBV34591.1]